AGORA2 Turicibacter sp HGF1: Vitamin B12 metabolism
Organism: Turicibacter sp HGF1
17 reactions and 8 genes.

- ATP + Cobinamide + H+ <=> Adenosyl cobinamide + triphosphate(5-) in the cytosol. Cobinamide adenyltransferase (EC 2.5.1.17), encoded by HMPREF9402_RS02350. MetaNetX MNXR81868.
- Adenosyl cobinamide + ATP => Adenosyl cobinamide phosphate + ADP + H+ in the cytosol. Adenosyl cobinamide kinase (EC 2.7.1.156), encoded by HMPREF9402_RS02345. MetaNetX MNXR81559.
- Adenosyl cobinamide phosphate + GTP + H+ => Adenosine-GDP-cobinamide + Diphosphate in the cytosol. Adenosyl cobinamide phosphate guanyltransferase (EC 2.7.1.156), encoded by HMPREF9402_RS02345. MetaNetX MNXR356.
- Adenosine-GDP-cobinamide + N1-(alpha-D-ribosyl)-5,6-dimethylbenzimidazole => Adenosylcobalamin + GMP + H+ in the cytosol. Adenosylcobalamin 5-phosphate synthase (EC 3.1.3.73), encoded by HMPREF9402_RS02340. MetaNetX MNXR81563.
- Adenosyl cobinamide + GTP => Adenosyl cobinamide phosphate + GDP + H+ in the cytosol. Adenosyl cobinamide kinase (GTP) (EC 2.7.1.156), encoded by HMPREF9402_RS02345. MetaNetX MNXR85460.
- 2 S-Adenosyl-L-methionine + Coproporphyrinogen III => 2 CO2 + 2 5-Deoxyadenosine + 2 L-methionine + Protoporphyrinogen IX in the cytosol. Oxygen Independent coproporphyrinogen-III oxidase (EC 1.3.99.22), no gene assigned. MetaNetX MNXR1273.
- ATP + Cob(I)yrinate a,c diamide + H+ => Adenosyl cobyrinate diamide + triphosphate(5-) in the cytosol. cob(I)yrinic acid a,c-diamide adenosyltransferase (EC 2.5.1.17), encoded by HMPREF9402_RS02350. MetaNetX MNXR82082.
- Adenosyl cobyrinate diamide + 4 ATP + 4 L-glutamine + 4 H2O => adenosyl-cobyric acid + 4 ADP + 4 L-glutamate + 4 H+ + 4 phosphate in the cytosol. adenosylcobyric acid synthase (glutamine-hydrolysing) (EC 6.3.5.10), encoded by HMPREF9402_RS02285. MetaNetX MNXR81554.
- adenosyl-cobyric acid + 1-Aminopropan-2-ol + ATP => Adenosyl cobinamide + ADP + H+ + phosphate in the cytosol. adenosylcobinamide-phosphate synthase (EC 6.3.1.10), encoded by HMPREF9402_RS02325. MetaNetX MNXR81553.
- adenosyl-cobyric acid + D-1-Aminopropan-2-ol O-phosphate + ATP => Adenosyl cobinamide phosphate + ADP + H+ + phosphate in the cytosol. adenosylcobinamide-phosphate synthase (EC 6.3.1.10), encoded by HMPREF9402_RS02325. MetaNetX MNXR469.
- N1-(5-Phospho-alpha-D-ribosyl)-5,6-dimethylbenzimidazole + H2O => phosphate + N1-(alpha-D-ribosyl)-5,6-dimethylbenzimidazole in the cytosol. alpha-ribazole 5-phosphate phosphatase (EC 3.1.3.-), no gene assigned. MetaNetX MNXR4671.
- H+ + L-Threonine O-3-phosphate => D-1-Aminopropan-2-ol O-phosphate + CO2 in the cytosol. threonine-phosphate decarboxylase (EC 4.1.1.81), encoded by HMPREF9402_RS02320. MetaNetX MNXR5061.
- S-Adenosyl-L-methionine + Uroporphyrinogen III <=> S-Adenosyl-L-homocysteine + H+ + Precorrin 1 in the cytosol. S adenosyl L methionine uroporphyrinogen III C methyltransferase, encoded by HMPREF9402_RS05580. MetaNetX MNXR5475.
- S-Adenosyl-L-methionine + Precorrin 1 <=> S-Adenosyl-L-homocysteine + dihydrosirohydrochlorin in the cytosol. S adenosyl L methionine precorrin 1 C methyltransferase, encoded by HMPREF9402_RS05580. MetaNetX MNXR6043.
- dihydrosirohydrochlorin + NAD+ => H+ + NADH + sirohydrochlorin in the cytosol. sirohydrochlorin dehydrogenase (NAD) (EC 1.3.1.76, 2.1.1.107), no gene assigned. MetaNetX MNXR69898.
- Co2+ + sirohydrochlorin => cobalt-precorrin 2 + H+ in the cytosol. sirohydrochlorin cobaltochelatase, irreversible (EC 4.99.1.3), encoded by HMPREF9402_RS05590. MetaNetX MNXR85382.
- Fe2+ + sirohydrochlorin => 3 H+ + Siroheme in the cytosol. sirohydrochlorin ferrochelatase (EC 2.1.1.107, 1.3.1.76, 4.99.1.4), encoded by HMPREF9402_RS05590. MetaNetX MNXR69900.